Alpha-ribazole biosynthesis in Acetobacter nitrogenifigens DSM 23921 = NBRC 105050

Class: Nucleoside biosynthesis. Proteins placed by automatic annotation (unreviewed entries).

Sub-pathway: alpha-ribazole from 5,6-dimethylbenzimidazole
Step 1 of 2: nicotinate-nucleotide--dimethylbenzimidazole phosphoribosyltransferase (EC 2.4.2.21). Genes: cobT_2 (ANI02nite_05980, A0A511X6Z1)
  5,6-dimethylbenzimidazole + nicotinate beta-D-ribonucleotide = alpha-ribazole 5'-phosphate + nicotinate + H(+) [RHEA:11196]
